# Secondary metabolism > phenolics > flavonoid biosynthesis > flavonol glycosides > flavonol-3-O-glycoside rhamnosyltransferase

Organism: Olea europaea
Source: MapMan bin assignment (PLAZA 5.0)

Genes assigned to this bin (2):
- Oeu024147.1
- Oeu050479.1

Identifier: 9.2.2.7.3
Parent bin: Secondary metabolism > phenolics > flavonoid biosynthesis > flavonol glycosides
